EMBL GEMs Stigmatella aurantiaca DW4 3 1: Phosphate and sulfur
Organism: Stigmatella aurantiaca DW4 3 1
4 reactions and 3 genes.
The model file names no subsystems; reactions are grouped by the subsystem or pathway that their identifiers have in BiGG, VMH, KEGG or MetaCyc, so a group may be only a fragment of its pathway.

reaction | equation | compartment | EC | gene rule | PMID
FmnRD dependent monooxygenase  methanesulfonate | Methanesulfonate + O2 + Flavin mononucleotide reduced → Formaldehyde + FMN + H+ + H2O + Sulfite | cytosol | - | WP_013376554.1 | -
Sulfite reductase  NADPH2 | 4 H+ + 3 Nicotinamide adenine dinucleotide phosphate - reduced + Sulfite → 3 H2O + Hydrogen sulfide + 3 Nicotinamide adenine dinucleotide phosphate | cytosol | 1.8.1.2 | WP_002618221.1 or WP_041792432.1 | -
FMN dependent monooxygenase  hexanesulfonate | O2 + Flavin mononucleotide reduced + Hexanesulfonate → FMN + H+ + H2O + Sulfite + Hexanal | cytosol | - | WP_013376554.1 | -
FMN dependent monooxygenase  taurine | O2 + Taurine + Flavin mononucleotide reduced → FMN + H+ + H2O + Sulfite + Aminoacetaldehyde | cytosol | - | WP_013376554.1 | -

Genes: WP_013376554.1, WP_002618221.1, WP_041792432.1